Organism: Homo sapiens
Evidence: text mining, prediction, high-throughput screens or automatic expansion of pathway diagrams; not curated as such by hand

Text-mined or predicted regulation:
1. Transcription factors without a cited paper, each regulates transcription of [this gene product]: BACH2, BCL6, BHLHE22, CLOCK, CXXC4, EBF1, ELF3, ESR2, ETV4, FOXO1, IRF4, KLF4, KLF6, KMT2A, MYOD1, NR4A1, NR5A2, PGR, SOX13, TCF12, TCF7L2, TFAP4, TP63, ZNF92 [ReMap, DoRothEA confidence D]; CEBPA, CTCF, EGR1, FOXA1, GATA2, GATA3, HNF4A, SOX2, ZNF263 [PAZAR, DoRothEA confidence D]; E2F1 [RegNetwork, TRED, DoRothEA confidence D]; EPAS1, SMAD3, ZEB1 [ARACNe-GTEx, ReMap, DoRothEA confidence C]; ESR1, SPI1, STAT1, TFAP2C [PAZAR, ReMap, DoRothEA confidence B]; ETS1 [ARACNe-GTEx, PAZAR, DoRothEA confidence D]

Target: CHST15
Identifier: Q7LFX5
Protein name: Carbohydrate sulfotransferase 15